Pathway: Protein export - Clostridium septicum
KEGG pathway csep03060
Organism: Clostridium septicum (Prokaryotes > Bacteria > Clostridia > Clostridium)
The steps and any description are KEGG's general ones. This genome's genes are matched to them by orthology.
Class: Genetic Information Processing > Folding, sorting and degradation

Genes:
- CP523_09075: preprotein translocase subunit SecY [K03076]
- CP523_08900: preprotein translocase subunit SecE [K03073]
- secG (CP523_03855): preprotein translocase subunit SecG [K03075]
- secD (CP523_14195): protein translocase subunit SecD [K03072]
- secF (CP523_14200): protein translocase subunit SecF [K03074]
- yajC (CP523_03920): preprotein translocase subunit YajC [K03210]
- yajC (CP523_14185): preprotein translocase subunit YajC [K03210]
- CP523_07645: membrane protein insertase YidC [K03217]
- CP523_10305: preprotein translocase subunit SecA [K03070; EC 7.4.2.8]
- CP523_00810: signal recognition particle protein [K03106; EC 3.6.5.4]
- ffs (CP523_07075): signal recognition particle sRNA large type [K01983]
- CP523_00820: signal recognition particle-docking protein FtsY [K03110]
- lepB (CP523_06065): signal peptidase I [K03100; EC 3.4.21.89]
- lepB (CP523_06070): signal peptidase I [K03100; EC 3.4.21.89]
- CP523_06825: peptidase A8 [K03101; EC 3.4.23.36]
- CP523_04410: signal peptidase I [K13280; EC 3.4.21.89]
